# Arginine and proline metabolism - Thermomonas aquatica
KEGG pathway thes00330
Organism: Thermomonas aquatica (Prokaryotes > Bacteria > other Gammaproteobacteria > Thermomonas)
Derived from the reference map by orthology, which does not show that the pathway is active here.
Class: Metabolism > Amino acid metabolism

Proline biosynthesis, glutamate => proline (module M00015, complete in this genome):
1) L-Glutamate => L-Glutamyl 5-phosphate. ATP + L-Glutamate <=> ADP + L-Glutamyl 5-phosphate (R00239, EC 2.7.2.11). Catalysed by glutamate 5-kinase: proB (FHQ07_02565).
2) L-Glutamyl 5-phosphate => L-Glutamate 5-semialdehyde. L-Glutamate 5-semialdehyde + Orthophosphate + NADP+ <=> L-Glutamyl 5-phosphate + NADPH + H+ (R03313, EC 1.2.1.41). Catalysed by glutamate-5-semialdehyde dehydrogenase: FHQ07_02560.
3) L-Glutamate 5-semialdehyde <=> (S)-1-Pyrroline-5-carboxylate. L-Glutamate 5-semialdehyde <=> (S)-1-Pyrroline-5-carboxylate + H2O (R03314). Non-enzymatic.
4) (S)-1-Pyrroline-5-carboxylate <=> L-Proline. L-Proline + NADP+ <=> (S)-1-Pyrroline-5-carboxylate + NADPH + H+ (R01251, EC 1.5.1.2). Catalysed by pyrroline-5-carboxylate reductase: FHQ07_11720.

Proline degradation, proline => glutamate (module M00970, complete in this genome):
1) L-Proline => (S)-1-Pyrroline-5-carboxylate. L-Proline + Quinone <=> (S)-1-Pyrroline-5-carboxylate + Hydroquinone (R01253, EC 1.5.5.2). Catalysed by RHH-type transcriptional regulator, proline utilization regulon repressor / proline dehydrogenase / delta 1-pyrroline-5-carboxylate dehydrogenase: putA (FHQ07_09615).
2) (S)-1-Pyrroline-5-carboxylate <=> L-Glutamate 5-semialdehyde. L-Glutamate 5-semialdehyde <=> (S)-1-Pyrroline-5-carboxylate + H2O (R03314). Non-enzymatic.
3) L-Glutamate 5-semialdehyde => L-Glutamate. L-Glutamate 5-semialdehyde + NADP+ + H2O <=> L-Glutamate + NADPH + H+ (R13148, EC 1.2.1.88). Catalysed by RHH-type transcriptional regulator, proline utilization regulon repressor / proline dehydrogenase / delta 1-pyrroline-5-carboxylate dehydrogenase: putA.

Polyamine biosynthesis, arginine => agmatine => putrescine => spermidine (module M00133, partly present):
1) L-Arginine => Agmatine. L-Arginine <=> Agmatine + CO2 (R00566, EC 4.1.1.19). Catalysed by arginine decarboxylase: speA (FHQ07_09450).
2) Agmatine => Putrescine. Reaction R01157. No gene is listed for this step.
3) New starting compound: S-Adenosyl-L-methionine => S-Adenosylmethioninamine. S-Adenosyl-L-methionine + H+ <=> S-Adenosylmethioninamine + CO2 (R00178, EC 4.1.1.50). Catalysed by S-adenosylmethionine decarboxylase: speD (FHQ07_06355).
4) S-Adenosylmethioninamine + Putrescine => Spermidine. S-Adenosylmethioninamine + Putrescine <=> 5'-Methylthioadenosine + Spermidine (R01920, EC 2.5.1.16). Catalysed by spermidine synthase: speE (FHQ07_09445).

Further reactions:
  N-Acetylputrescine => N4-Acetylaminobutanal. N-Acetylputrescine + H2O + Oxygen <=> N4-Acetylaminobutanal + Ammonia + Hydrogen peroxide (R04025, EC 1.4.3.4). Catalysed by monoamine oxidase: FHQ07_10600.
  (S)-1-Pyrroline-5-carboxylate <=> L-Proline. L-Proline + NAD+ <=> (S)-1-Pyrroline-5-carboxylate + NADH + H+ (R01248, EC 1.5.1.2). Catalysed by pyrroline-5-carboxylate reductase: FHQ07_11720.
  L-Arginine => L-Ornithine. L-Arginine + H2O <=> L-Ornithine + Urea (R00551, EC 3.5.3.1). Catalysed by arginase: rocF (FHQ07_06870).
  4-Guanidinobutanamide => 4-Guanidinobutanoate. 4-Guanidinobutanamide + H2O <=> 4-Guanidinobutanoate + Ammonia (R03180, EC 3.5.1.4). Catalysed by amidase: FHQ07_04715.
  N-Carbamoylputrescine => Putrescine. N-Carbamoylputrescine + H2O <=> Putrescine + CO2 + Ammonia (R01152, EC 3.5.1.53). Catalysed by N-carbamoylputrescine amidase: FHQ07_00580.
  L-Glutamate 5-semialdehyde => L-Glutamate. L-Glutamate 5-semialdehyde + NAD+ + H2O <=> L-Glutamate + NADH + H+ (R00245, EC 1.2.1.88). Catalysed by RHH-type transcriptional regulator, proline utilization regulon repressor / proline dehydrogenase / delta 1-pyrroline-5-carboxylate dehydrogenase: putA.
  (S)-1-Pyrroline-5-carboxylate => L-Glutamate. (S)-1-Pyrroline-5-carboxylate + NAD+ + 2 H2O <=> L-Glutamate + NADH + H+ (R00707, EC 1.2.1.88). Catalysed by RHH-type transcriptional regulator, proline utilization regulon repressor / proline dehydrogenase / delta 1-pyrroline-5-carboxylate dehydrogenase: putA.
  L-1-Pyrroline-3-hydroxy-5-carboxylate => Hydroxyproline. Hydroxyproline + NAD+ <=> L-1-Pyrroline-3-hydroxy-5-carboxylate + NADH + H+ (R03291, EC 1.5.1.2). Catalysed by pyrroline-5-carboxylate reductase: FHQ07_11720.
  L-1-Pyrroline-3-hydroxy-5-carboxylate => Hydroxyproline. Hydroxyproline + NADP+ <=> L-1-Pyrroline-3-hydroxy-5-carboxylate + NADPH + H+ (R03293, EC 1.5.1.2). Catalysed by pyrroline-5-carboxylate reductase: FHQ07_11720.
  L-4-Hydroxyglutamate semialdehyde => L-erythro-4-Hydroxyglutamate. L-erythro-4-Hydroxyglutamate + NADH + H+ <=> L-4-Hydroxyglutamate semialdehyde + NAD+ + H2O (R05051, EC 1.2.1.88). Catalysed by RHH-type transcriptional regulator, proline utilization regulon repressor / proline dehydrogenase / delta 1-pyrroline-5-carboxylate dehydrogenase: putA.
  L-erythro-4-Hydroxyglutamate => (4R)-4-Hydroxy-2-oxoglutarate. L-erythro-4-Hydroxyglutamate + 2-Oxoglutarate <=> (4R)-4-Hydroxy-2-oxoglutarate + L-Glutamate (R05052, EC 2.6.1.1). Catalysed by aspartate aminotransferase: FHQ07_04675.
  L-1-Pyrroline-3-hydroxy-5-carboxylate => L-erythro-4-Hydroxyglutamate. L-1-Pyrroline-3-hydroxy-5-carboxylate + NAD+ + 2 H2O <=> L-erythro-4-Hydroxyglutamate + NADH + H+ (R04444, EC 1.2.1.88). Catalysed by RHH-type transcriptional regulator, proline utilization regulon repressor / proline dehydrogenase / delta 1-pyrroline-5-carboxylate dehydrogenase: putA.
  L-1-Pyrroline-3-hydroxy-5-carboxylate => L-erythro-4-Hydroxyglutamate. L-1-Pyrroline-3-hydroxy-5-carboxylate + NADP+ + 2 H2O <=> L-erythro-4-Hydroxyglutamate + NADPH + H+ (R04445, EC 1.2.1.88). Catalysed by RHH-type transcriptional regulator, proline utilization regulon repressor / proline dehydrogenase / delta 1-pyrroline-5-carboxylate dehydrogenase: putA.
  Peptide => L-Proline. Peptide + H2O <=> L-Proline + Peptide (R00135, EC 3.4.11.5). Catalysed by proline iminopeptidase: pip (FHQ07_05135), FHQ07_07230, FHQ07_08360.

Compounds on the reference map, across all species:
Peptide; S-Adenosyl-L-methionine; Pyruvate; L-Glutamate; Glyoxylate; L-Arginine; L-Ornithine; Urea; Putrescine; L-Proline; Agmatine; Sarcosine; p-Coumaroyl-CoA; Creatine; Spermidine; 4-Aminobutanoate; Feruloyl-CoA; 5-Aminopentanoate; N-Carbamoylputrescine; L-Aspartate 4-semialdehyde; Nitric oxide; 4-Aminobutyraldehyde; Guanidinoacetate; Spermine; D-Proline; Creatinine; Homocarnosine; 1,3-Diaminopropane; 4-Guanidinobutanoate; N-Carbamoylsarcosine; 5-Amino-2-oxopentanoic acid; S-Adenosylmethioninamine; Hydroxyproline; L-Glutamate 5-semialdehyde; N-Acetyl-L-glutamate 5-semialdehyde; Nopaline; Phosphocreatine; N-Methylhydantoin; 4-Guanidinobutanal; N-Acetylputrescine; 4-Acetamidobutanoate; 4-Guanidinobutanamide; Phosphoguanidinoacetate; L-Glutamyl 5-phosphate; N2-Succinyl-L-arginine; Norspermidine; N2-Succinyl-L-ornithine; 1-Pyrroline-2-carboxylate; 5-Guanidino-2-oxopentanoate; (S)-1-Pyrroline-5-carboxylate; Octopine; L-1-Pyrroline-3-hydroxy-5-carboxylate; trans-3-Hydroxy-L-proline; N-Succinyl-L-glutamate; N-Succinyl-L-glutamate 5-semialdehyde; N(omega)-Hydroxyarginine; N4-Acetylaminobutanal; L-4-Hydroxyglutamate semialdehyde; L-Arginine phosphate; (4R)-4-Hydroxy-2-oxoglutarate; L-erythro-4-Hydroxyglutamate; Feruloylputrescine; gamma-L-Glutamylputrescine; gamma-Glutamyl-gamma-aminobutyraldehyde; 4-(L-gamma-Glutamylamino)butanoate; Carboxyspermidine; Carboxynorspermidine; p-Coumaroylputrescine; cis-3-Hydroxy-L-proline; N1-(3-Aminopropyl)agmatine; N1-[(S)-3-amino-3-carboxypropyl]agmatine

Modules complete in this genome:
  Proline biosynthesis, glutamate => proline (M00015)
  Proline degradation, proline => glutamate (M00970)

Related pathways:
  Citrate cycle (TCA cycle); Arginine biosynthesis; Alanine, aspartate and glutamate metabolism; Glycine, serine and threonine metabolism; Cysteine and methionine metabolism; Lysine degradation; beta-Alanine metabolism; D-Amino acid metabolism; Glutathione metabolism; Glyoxylate and dicarboxylate metabolism; Butanoate metabolism; Pantothenate and CoA biosynthesis
